One subsystem of Lelliottia_amnigena_S30_bc30_testmultiplegenomes (TheMEMOLab/SalmonMicrobialGenomeAtlas_SMGA), a genome-scale metabolic model of Lelliottia amnigena: 18 reactions and 7 genes.

1. Hydrolysis of L-alanyl-L-aspartate
   L-alanyl-L-aspartate + Water ⇌ L-alanine + L-aspartate  (cytosol)
   Genes: (Lelliottia_amnigena_S30_bc30__testmultiplegenomes.RAST.CDS.1348 or Lelliottia_amnigena_S30_bc30__testmultiplegenomes.RAST.CDS.598) or Lelliottia_amnigena_S30_bc30__testmultiplegenomes.RAST.CDS.767 or Lelliottia_amnigena_S30_bc30__testmultiplegenomes.RAST.CDS.646 or (Lelliottia_amnigena_S30_bc30__testmultiplegenomes.RAST.CDS.2704 or Lelliottia_amnigena_S30_bc30__testmultiplegenomes.RAST.CDS.3477) or Lelliottia_amnigena_S30_bc30__testmultiplegenomes.RAST.CDS.767 or Lelliottia_amnigena_S30_bc30__testmultiplegenomes.RAST.CDS.3435

2. Hydrolysis of L-alanyl-L-glutamine
   L-alanyl-L-glutamine + Water ⇌ L-alanine + L-glutamine  (cytosol)
   Genes: (Lelliottia_amnigena_S30_bc30__testmultiplegenomes.RAST.CDS.1348 or Lelliottia_amnigena_S30_bc30__testmultiplegenomes.RAST.CDS.598) or Lelliottia_amnigena_S30_bc30__testmultiplegenomes.RAST.CDS.767 or Lelliottia_amnigena_S30_bc30__testmultiplegenomes.RAST.CDS.646 or (Lelliottia_amnigena_S30_bc30__testmultiplegenomes.RAST.CDS.3477 or Lelliottia_amnigena_S30_bc30__testmultiplegenomes.RAST.CDS.2704) or Lelliottia_amnigena_S30_bc30__testmultiplegenomes.RAST.CDS.767 or Lelliottia_amnigena_S30_bc30__testmultiplegenomes.RAST.CDS.3435

3. Hydrolysis of L-alanyl-L-glutamate
   L-alanyl-L-glutamate + Water ⇌ L-alanine + L-glutamate  (cytosol)
   Genes: (Lelliottia_amnigena_S30_bc30__testmultiplegenomes.RAST.CDS.598 or Lelliottia_amnigena_S30_bc30__testmultiplegenomes.RAST.CDS.1348) or Lelliottia_amnigena_S30_bc30__testmultiplegenomes.RAST.CDS.767 or Lelliottia_amnigena_S30_bc30__testmultiplegenomes.RAST.CDS.646 or (Lelliottia_amnigena_S30_bc30__testmultiplegenomes.RAST.CDS.2704 or Lelliottia_amnigena_S30_bc30__testmultiplegenomes.RAST.CDS.3477) or Lelliottia_amnigena_S30_bc30__testmultiplegenomes.RAST.CDS.767 or Lelliottia_amnigena_S30_bc30__testmultiplegenomes.RAST.CDS.3435

4. Hydrolysis of L-alanylglycine
   L-alanylglycine + Water ⇌ L-alanine + Glycine  (cytosol)
   Genes: (Lelliottia_amnigena_S30_bc30__testmultiplegenomes.RAST.CDS.1348 or Lelliottia_amnigena_S30_bc30__testmultiplegenomes.RAST.CDS.598) or Lelliottia_amnigena_S30_bc30__testmultiplegenomes.RAST.CDS.767 or Lelliottia_amnigena_S30_bc30__testmultiplegenomes.RAST.CDS.646 or (Lelliottia_amnigena_S30_bc30__testmultiplegenomes.RAST.CDS.2704 or Lelliottia_amnigena_S30_bc30__testmultiplegenomes.RAST.CDS.3477) or Lelliottia_amnigena_S30_bc30__testmultiplegenomes.RAST.CDS.767 or Lelliottia_amnigena_S30_bc30__testmultiplegenomes.RAST.CDS.3435

5. Hydrolysis of L-alanyl-L-histidine
   L-alanyl-L-histidine + Water ⇌ L-alanine + L-histidine  (cytosol)
   Genes: (Lelliottia_amnigena_S30_bc30__testmultiplegenomes.RAST.CDS.598 or Lelliottia_amnigena_S30_bc30__testmultiplegenomes.RAST.CDS.1348) or Lelliottia_amnigena_S30_bc30__testmultiplegenomes.RAST.CDS.767 or Lelliottia_amnigena_S30_bc30__testmultiplegenomes.RAST.CDS.646 or (Lelliottia_amnigena_S30_bc30__testmultiplegenomes.RAST.CDS.2704 or Lelliottia_amnigena_S30_bc30__testmultiplegenomes.RAST.CDS.3477) or Lelliottia_amnigena_S30_bc30__testmultiplegenomes.RAST.CDS.767 or Lelliottia_amnigena_S30_bc30__testmultiplegenomes.RAST.CDS.3435

6. Hydrolysis of L-alanyl-L-leucine
   L-alanyl-L-leucine + Water ⇌ L-alanine + L-leucine  (cytosol)
   Genes: (Lelliottia_amnigena_S30_bc30__testmultiplegenomes.RAST.CDS.598 or Lelliottia_amnigena_S30_bc30__testmultiplegenomes.RAST.CDS.1348) or Lelliottia_amnigena_S30_bc30__testmultiplegenomes.RAST.CDS.767 or Lelliottia_amnigena_S30_bc30__testmultiplegenomes.RAST.CDS.646 or (Lelliottia_amnigena_S30_bc30__testmultiplegenomes.RAST.CDS.2704 or Lelliottia_amnigena_S30_bc30__testmultiplegenomes.RAST.CDS.3477) or Lelliottia_amnigena_S30_bc30__testmultiplegenomes.RAST.CDS.767 or Lelliottia_amnigena_S30_bc30__testmultiplegenomes.RAST.CDS.3435

7. Hydrolysis of L-alanyl-L-threonine
   L-alanyl-L-threonine + Water ⇌ L-alanine + L-threonine  (cytosol)
   Genes: (Lelliottia_amnigena_S30_bc30__testmultiplegenomes.RAST.CDS.598 or Lelliottia_amnigena_S30_bc30__testmultiplegenomes.RAST.CDS.1348) or Lelliottia_amnigena_S30_bc30__testmultiplegenomes.RAST.CDS.767 or Lelliottia_amnigena_S30_bc30__testmultiplegenomes.RAST.CDS.646 or (Lelliottia_amnigena_S30_bc30__testmultiplegenomes.RAST.CDS.2704 or Lelliottia_amnigena_S30_bc30__testmultiplegenomes.RAST.CDS.3477) or Lelliottia_amnigena_S30_bc30__testmultiplegenomes.RAST.CDS.767 or Lelliottia_amnigena_S30_bc30__testmultiplegenomes.RAST.CDS.3435

8. Hydrolysis of L-methionyl-L-alanine
   Water + L-methionyl-L-alanine ⇌ L-alanine + L-methionine  (cytosol)
   Genes: (Lelliottia_amnigena_S30_bc30__testmultiplegenomes.RAST.CDS.1348 or Lelliottia_amnigena_S30_bc30__testmultiplegenomes.RAST.CDS.598) or Lelliottia_amnigena_S30_bc30__testmultiplegenomes.RAST.CDS.767 or Lelliottia_amnigena_S30_bc30__testmultiplegenomes.RAST.CDS.646 or (Lelliottia_amnigena_S30_bc30__testmultiplegenomes.RAST.CDS.2704 or Lelliottia_amnigena_S30_bc30__testmultiplegenomes.RAST.CDS.3477) or Lelliottia_amnigena_S30_bc30__testmultiplegenomes.RAST.CDS.767 or Lelliottia_amnigena_S30_bc30__testmultiplegenomes.RAST.CDS.3435

9. Hydrolysis of Glycyl-L-methionine
   Glycyl-L-methionine + Water ⇌ Glycine + L-methionine  (cytosol)
   Genes: (Lelliottia_amnigena_S30_bc30__testmultiplegenomes.RAST.CDS.598 or Lelliottia_amnigena_S30_bc30__testmultiplegenomes.RAST.CDS.1348) or Lelliottia_amnigena_S30_bc30__testmultiplegenomes.RAST.CDS.767 or Lelliottia_amnigena_S30_bc30__testmultiplegenomes.RAST.CDS.646 or (Lelliottia_amnigena_S30_bc30__testmultiplegenomes.RAST.CDS.3477 or Lelliottia_amnigena_S30_bc30__testmultiplegenomes.RAST.CDS.2704) or Lelliottia_amnigena_S30_bc30__testmultiplegenomes.RAST.CDS.767 or Lelliottia_amnigena_S30_bc30__testmultiplegenomes.RAST.CDS.3435

10. Hydrolysis of Glycyl-L-asparagine
   Glycyl-L-asparagine + Water ⇌ L-asparagine + Glycine  (cytosol)
   Genes: (Lelliottia_amnigena_S30_bc30__testmultiplegenomes.RAST.CDS.1348 or Lelliottia_amnigena_S30_bc30__testmultiplegenomes.RAST.CDS.598) or Lelliottia_amnigena_S30_bc30__testmultiplegenomes.RAST.CDS.767 or Lelliottia_amnigena_S30_bc30__testmultiplegenomes.RAST.CDS.646 or (Lelliottia_amnigena_S30_bc30__testmultiplegenomes.RAST.CDS.2704 or Lelliottia_amnigena_S30_bc30__testmultiplegenomes.RAST.CDS.3477) or Lelliottia_amnigena_S30_bc30__testmultiplegenomes.RAST.CDS.767 or Lelliottia_amnigena_S30_bc30__testmultiplegenomes.RAST.CDS.3435

11. Hydrolysis of Glycyl-L-aspartate
   Glycyl-L-aspartate + Water ⇌ L-aspartate + Glycine  (cytosol)
   Genes: (Lelliottia_amnigena_S30_bc30__testmultiplegenomes.RAST.CDS.1348 or Lelliottia_amnigena_S30_bc30__testmultiplegenomes.RAST.CDS.598) or Lelliottia_amnigena_S30_bc30__testmultiplegenomes.RAST.CDS.767 or Lelliottia_amnigena_S30_bc30__testmultiplegenomes.RAST.CDS.646 or (Lelliottia_amnigena_S30_bc30__testmultiplegenomes.RAST.CDS.3477 or Lelliottia_amnigena_S30_bc30__testmultiplegenomes.RAST.CDS.2704) or Lelliottia_amnigena_S30_bc30__testmultiplegenomes.RAST.CDS.767 or Lelliottia_amnigena_S30_bc30__testmultiplegenomes.RAST.CDS.3435

12. Hydrolysis of Glycyl-L-glutamine
   Glycyl-L-glutamine + Water ⇌ L-glutamine + Glycine  (cytosol)
   Genes: (Lelliottia_amnigena_S30_bc30__testmultiplegenomes.RAST.CDS.1348 or Lelliottia_amnigena_S30_bc30__testmultiplegenomes.RAST.CDS.598) or Lelliottia_amnigena_S30_bc30__testmultiplegenomes.RAST.CDS.767 or Lelliottia_amnigena_S30_bc30__testmultiplegenomes.RAST.CDS.646 or (Lelliottia_amnigena_S30_bc30__testmultiplegenomes.RAST.CDS.3477 or Lelliottia_amnigena_S30_bc30__testmultiplegenomes.RAST.CDS.2704) or Lelliottia_amnigena_S30_bc30__testmultiplegenomes.RAST.CDS.767 or Lelliottia_amnigena_S30_bc30__testmultiplegenomes.RAST.CDS.3435

13. Hydrolysis of Glycyl-L-glutamate
   Glycyl-L-glutamate + Water ⇌ L-glutamate + Glycine  (cytosol)
   Genes: (Lelliottia_amnigena_S30_bc30__testmultiplegenomes.RAST.CDS.1348 or Lelliottia_amnigena_S30_bc30__testmultiplegenomes.RAST.CDS.598) or Lelliottia_amnigena_S30_bc30__testmultiplegenomes.RAST.CDS.767 or Lelliottia_amnigena_S30_bc30__testmultiplegenomes.RAST.CDS.646 or (Lelliottia_amnigena_S30_bc30__testmultiplegenomes.RAST.CDS.3477 or Lelliottia_amnigena_S30_bc30__testmultiplegenomes.RAST.CDS.2704) or Lelliottia_amnigena_S30_bc30__testmultiplegenomes.RAST.CDS.767 or Lelliottia_amnigena_S30_bc30__testmultiplegenomes.RAST.CDS.3435

14. Hydrolysis of Glycylleucine, EC 3.4.11.2
   Glycylleucine + Water ⇌ Glycine + L-leucine  (cytosol)
   Genes: (Lelliottia_amnigena_S30_bc30__testmultiplegenomes.RAST.CDS.1348 or Lelliottia_amnigena_S30_bc30__testmultiplegenomes.RAST.CDS.598) or Lelliottia_amnigena_S30_bc30__testmultiplegenomes.RAST.CDS.767 or Lelliottia_amnigena_S30_bc30__testmultiplegenomes.RAST.CDS.646 or (Lelliottia_amnigena_S30_bc30__testmultiplegenomes.RAST.CDS.2704 or Lelliottia_amnigena_S30_bc30__testmultiplegenomes.RAST.CDS.3477) or Lelliottia_amnigena_S30_bc30__testmultiplegenomes.RAST.CDS.767 or Lelliottia_amnigena_S30_bc30__testmultiplegenomes.RAST.CDS.3435

15. Hydrolysis of Glycylphenylalanine, EC 3.4.11.2, 3.4.13
   Glycylphenylalanine + Water ⇌ Glycine + L-phenylalanine  (cytosol)
   Genes: (Lelliottia_amnigena_S30_bc30__testmultiplegenomes.RAST.CDS.1348 or Lelliottia_amnigena_S30_bc30__testmultiplegenomes.RAST.CDS.598) or Lelliottia_amnigena_S30_bc30__testmultiplegenomes.RAST.CDS.767 or Lelliottia_amnigena_S30_bc30__testmultiplegenomes.RAST.CDS.646 or (Lelliottia_amnigena_S30_bc30__testmultiplegenomes.RAST.CDS.3477 or Lelliottia_amnigena_S30_bc30__testmultiplegenomes.RAST.CDS.2704) or Lelliottia_amnigena_S30_bc30__testmultiplegenomes.RAST.CDS.767 or Lelliottia_amnigena_S30_bc30__testmultiplegenomes.RAST.CDS.3435

16. Hydrolysis of Prolylglycine, EC 3.4.13.18
   Glycylproline + Water ⇌ Glycine + L-proline  (cytosol)
   Genes: (Lelliottia_amnigena_S30_bc30__testmultiplegenomes.RAST.CDS.1348 or Lelliottia_amnigena_S30_bc30__testmultiplegenomes.RAST.CDS.598) or Lelliottia_amnigena_S30_bc30__testmultiplegenomes.RAST.CDS.767 or Lelliottia_amnigena_S30_bc30__testmultiplegenomes.RAST.CDS.646 or (Lelliottia_amnigena_S30_bc30__testmultiplegenomes.RAST.CDS.2704 or Lelliottia_amnigena_S30_bc30__testmultiplegenomes.RAST.CDS.3477) or Lelliottia_amnigena_S30_bc30__testmultiplegenomes.RAST.CDS.767 or Lelliottia_amnigena_S30_bc30__testmultiplegenomes.RAST.CDS.3435

17. Hydrolysis of Glycyl-L-tyrosine
   Glycyl-L-tyrosine + Water ⇌ Glycine + L-tyrosine  (cytosol)
   Genes: (Lelliottia_amnigena_S30_bc30__testmultiplegenomes.RAST.CDS.598 or Lelliottia_amnigena_S30_bc30__testmultiplegenomes.RAST.CDS.1348) or Lelliottia_amnigena_S30_bc30__testmultiplegenomes.RAST.CDS.767 or Lelliottia_amnigena_S30_bc30__testmultiplegenomes.RAST.CDS.646 or (Lelliottia_amnigena_S30_bc30__testmultiplegenomes.RAST.CDS.3477 or Lelliottia_amnigena_S30_bc30__testmultiplegenomes.RAST.CDS.2704) or Lelliottia_amnigena_S30_bc30__testmultiplegenomes.RAST.CDS.767 or Lelliottia_amnigena_S30_bc30__testmultiplegenomes.RAST.CDS.3435

18. Gly-Cys aminopeptidase
   Gly-Cys + Water → L-cysteine + Glycine  (cytosol)
   Genes: (Lelliottia_amnigena_S30_bc30__testmultiplegenomes.RAST.CDS.1348 or Lelliottia_amnigena_S30_bc30__testmultiplegenomes.RAST.CDS.598) or Lelliottia_amnigena_S30_bc30__testmultiplegenomes.RAST.CDS.767 or Lelliottia_amnigena_S30_bc30__testmultiplegenomes.RAST.CDS.646 or (Lelliottia_amnigena_S30_bc30__testmultiplegenomes.RAST.CDS.3477 or Lelliottia_amnigena_S30_bc30__testmultiplegenomes.RAST.CDS.2704) or Lelliottia_amnigena_S30_bc30__testmultiplegenomes.RAST.CDS.767 or Lelliottia_amnigena_S30_bc30__testmultiplegenomes.RAST.CDS.3435

Genes: Lelliottia_amnigena_S30_bc30__testmultiplegenomes.RAST.CDS.1348, Lelliottia_amnigena_S30_bc30__testmultiplegenomes.RAST.CDS.598, Lelliottia_amnigena_S30_bc30__testmultiplegenomes.RAST.CDS.767, Lelliottia_amnigena_S30_bc30__testmultiplegenomes.RAST.CDS.646, Lelliottia_amnigena_S30_bc30__testmultiplegenomes.RAST.CDS.2704, Lelliottia_amnigena_S30_bc30__testmultiplegenomes.RAST.CDS.3477, Lelliottia_amnigena_S30_bc30__testmultiplegenomes.RAST.CDS.3435

Subsystem: Peptide metabolism